Organism: Lonicera japonica
Source: MapMan bin assignment (PLAZA 5.0)

Genes assigned to this bin (11):
Lj1A1134T64 Lj1A948T47 Lj2C449G4 Lj2C8T6 Lj4A199G78 Lj4A42T74 Lj4A67T60 Lj4C761T11 Lj5C216T7 Lj9A326T73 Lj9C326T4

MapMan bin: Multi-process regulation > Rop-GTPase regulatory system > ROP GTPase effector activities > GTPase effector (BDR)
Identifier: 27.4.5.3
Parent bin: Multi-process regulation > Rop-GTPase regulatory system > ROP GTPase effector activities
